# Fusobacterium animalis SB056

Carbohydrate-active enzymes of this genome, by CAZy family (locus or protein name [GenBank protein]).
Taxonomy ID: 76859
Lineage: cellular organisms; Bacteria; Fusobacteriati; Fusobacteriota; Fusobacteriia; Fusobacteriales; Fusobacteriaceae; Fusobacterium
Glycoside Hydrolases (GH) in 5 proteins; GlycosylTransferases (GT) in 31 proteins; Carbohydrate Esterases (CE) in 5 proteins; Carbohydrate-Binding Modules (CBM) in 3 proteins

GH73
  LC558_08445 [WYE44360.1]
GH77
  LC558_04660 (MalQ) [WYE45512.1]
GH191
  LC558_07025 [WYE44090.1]
GT1
  LC558_08240 [WYE44319.1]
GT2
  LC558_08770 (fragment) [WYE45610.1]
  LC558_03930 [WYE45369.1]
  LC558_03280 [WYE45247.1]
  LC558_06455 [WYE43978.1]
  LC558_06550 [WYE43997.1]
  LC558_08230 [WYE44317.1]
GT4
  LC558_08790 [WYE44425.1]
  LC558_08795 [WYE44426.1]
  LC558_06465 [WYE43980.1]
  LC558_07040 (PelF) [WYE44093.1]
GT4+CE4
  LC558_06990 [WYE44083.1]
GT5
  LC558_04685 [WYE45517.1]
GT9
  LC558_03290 [WYE45249.1]
  LC558_03300 [WYE45251.1]
  LC558_06485 [WYE43984.1]
  LC558_05300 [WYE43754.1]
  LC558_03285 [WYE45248.1]
GT19
  LC558_03505 (LpxB) [WYE45289.1]
GT28
  LC558_01870 (MurG) [WYE44980.1]
GT30
  LC558_08540 (TrmB) [WYE44378.1]
GT32
  LC558_06445 [WYE43976.1]
GT35
  LC558_04665 [WYE45513.1]
GT51
  LC558_03200 [WYE45231.1]
  LC558_03440 (PbpC) [WYE45276.1]
GT56
  LC558_08755 [WYE44420.1]
GT104
  LC558_06035 (EarP) [WYE43897.1]
GT119
  LC558_09745 [WYE44596.1]
  LC558_05470 (RodA) [WYE43787.1]
GT121
  LC558_06430 [WYE43973.1]
GTnc
  LC558_08785 [WYE44424.1]
CE4
  LC558_06460 [WYE43979.1]
  LC558_06450 [WYE43977.1]
CE9
  LC558_03565 (NagA) [WYE45301.1]
CE11
  LC558_03485 (LpxC) [WYE45285.1]
CBM48+GH13
  LC558_04670 (GlgB) [WYE45514.1]
  LC558_03710 [WYE45330.1]
CBM50+CBM50
  LC558_02965 [WYE45185.1]